Organism: Paenibacillus faecis. Proteins placed by automatic annotation (unreviewed entries).

Sub-pathway: UDP-N-acetyl-alpha-D-glucosamine from N-acetyl-alpha-D-glucosamine 1-phosphate
Step 1 of 1: UDP-N-acetylglucosamine diphosphorylase (EC 2.7.7.23); glucosamine-1-phosphate N-acetyltransferase (EC 2.3.1.157). Genes: glmU (FRY98_17395, A0A5D0CT10)
  N-acetyl-alpha-D-glucosamine 1-phosphate + UTP + H(+) = UDP-N-acetyl-alpha-D-glucosamine + diphosphate [RHEA:13509]
  alpha-D-glucosamine 1-phosphate + acetyl-CoA = N-acetyl-alpha-D-glucosamine 1-phosphate + CoA + H(+) [RHEA:13725]

Pathway: UDP-N-acetyl-alpha-D-glucosamine biosynthesis (nucleotide-sugar biosynthesis) in Paenibacillus faecis.
